EMBL GEMs Mycobacterium intracellulare ATCC 13950: Pyruvate metabolism
Organism: Mycobacterium intracellulare ATCC 13950
12 reactions and 17 genes.
The model file names no subsystems; reactions are grouped by the subsystem or pathway that their identifiers have in BiGG, VMH, KEGG or MetaCyc, so a group may be only a fragment of its pathway.

reaction | equation | compartment | EC | gene rule | PMID
Acetate kinase | Acetate + ATP <-> Acetyl phosphate + ADP | cytosol | 2.7.2.15 | OCU_RS47540 [WP_014381288_1] | -
Phosphotransacetylase | Acetyl-CoA + Phosphate <-> Acetyl phosphate + Coenzyme A | cytosol | 2.3.1.8 | pta [WP_014381289_1] | -
Acetyl-CoA synthetase | Acetate + ATP + Coenzyme A -> Acetyl-CoA + AMP + Diphosphate | cytosol | 6.2.1.1 | acs [WP_009954803_1] | -
Acetaldehyde dehydrogenase (acetylating) | Acetaldehyde + Coenzyme A + Nicotinamide adenine dinucleotide <-> Acetyl-CoA + H+ + Nicotinamide adenine dinucleotide - reduced | cytosol | 1.2.1.10 | OCU_RS27650 [WP_014710858_1] | -
Aldose reductase (acetol) | Acetol + H+ + Nicotinamide adenine dinucleotide phosphate - reduced -> (S)-Propane-1,2-diol + Nicotinamide adenine dinucleotide phosphate | cytosol | - | - | -
(S)-Malate:(acceptor) oxidoreductase | Flavin adenine dinucleotide oxidized + L-Malate -> Flavin adenine dinucleotide reduced + Oxaloacetate | cytosol | 1.1.5.4 | WP_041787089.1 | -
D-Lactaldehyde NAD+ oxidoreductase (glutathione-formylating) | Reduced glutathione + D-Lactaldehyde + Nicotinamide adenine dinucleotide <-> H+ + (R)-S-Lactoylglutathione + Nicotinamide adenine dinucleotide - reduced | cytosol | - | OCU_RS27955 [WP_008263811_1] or OCU_RS35265 [WP_014379861_1] or OCU_RS37435 [WP_014380129_1] or OCU_RS49410 [WP_014381512_1] | -
L LACD | L-Lactate + 2 Ferricytochrome c -> Pyruvate + 2 Ferrocytochrome c C42H53FeN8O6S2 | cytosol | - | WP_085977690.1 | -
Pyruvate flavodoxin oxidoreductase | Coenzyme A + H+ + Pyruvate + Flavodoxin (oxidized) - obsolete -> Acetyl-CoA + CO2 + Flavodoxin (reduced) - obsolete | cytosol | 1.2.7.-, 1.2.7.1 | WP_008256609.1 and OCU_RS36905 [WP_009956396_1] | -
Pyruvate decarboxylase | H+ + Pyruvate -> Acetaldehyde + CO2 | cytosol | 4.1.1.1 | OCU_RS48915 [WP_009957284_1] | -
Alcohol dehydrogenase  reverse rxn  acetaldehyde   ethanol | Acetaldehyde + H+ + Nicotinamide adenine dinucleotide - reduced -> Ethanol + Nicotinamide adenine dinucleotide | cytosol | 1.1.1.71 | OCU_RS37995 [WP_014380165_1] | -
Alcohol dehydrogenase (ethanol) | Ethanol + Nicotinamide adenine dinucleotide <-> Acetaldehyde + H+ + Nicotinamide adenine dinucleotide - reduced | cytosol | 1.1.1.71 | OCU_RS27955 [WP_008263811_1] or OCU_RS34230 [WP_009956544_1] or OCU_RS37795 [WP_009956807_1] or OCU_RS33335 [WP_009957681_1] or OCU_RS35265 [WP_014379861_1] or OCU_RS37995 [WP_014380165_1] | -